Pathway: Ribosome - Candidatus Nitrotoga sp. AM1P
KEGG pathway nim03010
Organism: Candidatus Nitrotoga sp. AM1P (Prokaryotes > Bacteria > Betaproteobacteria > Nitrotoga)
Derived from the reference map by orthology, which does not show that the pathway is active here.
Class: Genetic Information Processing > Translation

Genes:
  W01_r00010: 16S ribosomal RNA [K01977]
  W01_r00040: 16S ribosomal RNA [K01977]
  W01_r00020: 23S ribosomal RNA [K01980]
  W01_r00050: 23S ribosomal RNA [K01980]
  W01_r00030: 5S ribosomal RNA [K01985]
  W01_r00060: 5S ribosomal RNA [K01985]
  rpsA (W01_02710): 30S ribosomal protein S1 [K02945]
  rpsB (W01_06750): 30S ribosomal protein S2 [K02967]
  rpsC (W01_21020): 30S ribosomal protein S3 [K02982]
  rpsD (W01_21200): 30S ribosomal protein S4 [K02986]
  rpsE (W01_21130): 30S ribosomal protein S5 [K02988]
  rpsF (W01_04720): 30S ribosomal protein S6 [K02990]
  rpsG (W01_20920): 30S ribosomal protein S7 [K02992]
  rpsH (W01_21100): 30S ribosomal protein S8 [K02994]
  rpsI (W01_25560): 30S ribosomal protein S9 [K02996]
  rpsJ (W01_20950): 30S ribosomal protein S10 [K02946]
  rpsK (W01_21190): 30S ribosomal protein S11 [K02948]
  rpsL (W01_20910): 30S ribosomal protein S12 [K02950]
  rpsM (W01_21180): 30S ribosomal protein S13 [K02952]
  rpsN (W01_21090): 30S ribosomal protein S14 [K02954]
  rpsO (W01_11510): 30S ribosomal protein S15 [K02956]
  rpsP (W01_14960): 30S ribosomal protein S16 [K02959]
  rpsQ (W01_21050): 30S ribosomal protein S17 [K02961]
  rpsR (W01_04740): 30S ribosomal protein S18 [K02963]
  rpsS (W01_21000): 30S ribosomal protein S19 [K02965]
  rpsT (W01_21810): 30S ribosomal protein S20 [K02968]
  rpsU3 (W01_14170): 30S ribosomal protein S21 3 [K02970]
  rplA (W01_20860): 50S ribosomal protein L1 [K02863]
  rplB (W01_20990): 50S ribosomal protein L2 [K02886]
  rplC (W01_20960): 50S ribosomal protein L3 [K02906]
  rplD (W01_20970): 50S ribosomal protein L4 [K02926]
  rplE (W01_21080): 50S ribosomal protein L5 [K02931]
  rplF (W01_21110): 50S ribosomal protein L6 [K02933]
  rplI (W01_04750): 50S ribosomal protein L9 [K02939]
  W01_26660: hypothetical protein [K02939]
  rplJ (W01_20870): 50S ribosomal protein L10 [K02864]
  rplK (W01_20850): 50S ribosomal protein L11 [K02867]
  rplL (W01_20880): 50S ribosomal protein L7/L12 [K02935]
  rplM (W01_25570): 50S ribosomal protein L13 [K02871]
  rplN (W01_21060): 50S ribosomal protein L14 [K02874]
  rplO (W01_21150): 50S ribosomal protein L15 [K02876]
  rplP (W01_21030): 50S ribosomal protein L16 [K02878]
  rplQ (W01_21220): 50S ribosomal protein L17 [K02879]
  rplR (W01_21120): 50S ribosomal protein L18 [K02881]
  rplS (W01_14930): 50S ribosomal protein L19 [K02884]
  rplT (W01_11610): 50S ribosomal protein L20 [K02887]
  rplU (W01_13410): 50S ribosomal protein L21 [K02888]
  rplV (W01_21010): 50S ribosomal protein L22 [K02890]
  rplW (W01_20980): 50S ribosomal protein L23 [K02892]
  rplX (W01_21070): 50S ribosomal protein L24 [K02895]
  rplY (W01_23010): 50S ribosomal protein L25 [K02897]
  rpmA (W01_13400): 50S ribosomal protein L27 [K02899]
  rpmB (W01_14810): 50S ribosomal protein L28 [K02902]
  rpmC (W01_21040): 50S ribosomal protein L29 [K02904]
  rpmD (W01_21140): 50S ribosomal protein L30 [K02907]
  rpmE (W01_19050): 50S ribosomal protein L31 [K02909]
  rpmF (W01_24320): 50S ribosomal protein L32 [K02911]
  rpmG (W01_14820): 50S ribosomal protein L33 [K02913]
  rpmI (W01_11620): 50S ribosomal protein L35 [K02916]
